Protein modification > lipidation > glycophosphatidylinositol (GPI) anchor addition > GPI pre-assembly > mannosyltransferase-I complex > alpha-1,4-mannosyltransferase component PIG-M
Triticum turgidum, MapMan bin assignment (PLAZA 5.0)

Identifier: 18.3.4.1.3.1
Parent bin: Protein modification > lipidation > glycophosphatidylinositol (GPI) anchor addition > GPI pre-assembly > mannosyltransferase-I complex

Genes assigned to this bin (2):
- TRITD5Av1G196770
- TRITD5Bv1G189950
